copper transport I

Organism: Chromochloris zofingiensis
Source: CzofingiensisCyc enzyme list, placed on PMN pathways by enzyme name (computationally predicted pathway/genome database)

Identifier: PWY-6135
Pathway class: Transport
References: PMID 12782727, 17169574

Summary (from the reference record of this pathway):
A number of biological processes in living organisims require copper as a cofactor for enzymatic reactions. The reactions in plants include redox and photosynthetic electron transfer. Copper like any other metal in excess is toxic and the plants have evolved a complex homeostasis network of trafficking metal throughout the plant. Membrane transport proteins play an important part in copper transport, and they belong to the P1b-ATPases as called CPx-ATPases [PMID 17169574]. Cu transport system in chloroplasts provides cofactor for the stromal enzyme Cu/Zn superoxide dismutase (Cu/ZnSOD) and for the thylakoid membrane plactocyanin which is part fo teh Photosystem I [PMID 12782727].

Reactions in order:
1. Cu2+ [in] + ATP [in] + H2O [in] => Cu2+ [out] + ADP [in] + phosphate [in] + H+ [in] (EC 7.2.2.9; TRANS-RXN-178)
   enzyme: copper-transporting ATPase, encoded by Cz12g05180, Cz17g00040, Cz01g13210, UNPLg00206

Genes (4): Cz12g05180, Cz17g00040, Cz01g13210, UNPLg00206
